Pathway: alpha-Linolenic acid metabolism - Daphnia carinata
KEGG pathway dcar00592
Organism: Daphnia carinata (Eukaryotes > Animals > other Arthropods > Crustaceans)
The steps and any description are KEGG's general ones. This genome's genes are matched to them by orthology.
Only part of this genome's gene assignments is listed here.
Class: Metabolism > Lipid metabolism

Reactions:
- Phosphatidylcholine => (9Z,12Z,15Z)-Octadecatrienoic acid. Phosphatidylcholine + H2O <=> 1-Acyl-sn-glycero-3-phosphocholine + (9Z,12Z,15Z)-Octadecatrienoic acid (R07859, EC 3.1.1.4). Catalysed by calcium-independent phospholipase A2: iPLA2-VIA (130694476).
